Organism: Shinella zoogloeoides. Proteins placed by automatic annotation (unreviewed entries).

Sub-pathway: lipid IV(A) from (3R)-3-hydroxytetradecanoyl-[acyl-carrier-protein] and UDP-N-acetyl-alpha-D-glucosamine
Step 1 of 6: acyl-[acyl-carrier-protein]--UDP-N-acetylglucosamine O-acyltransferase (EC 2.3.1.129). Genes: lpxA (GR156_00625, A0A6N8T8A0)
  a (3R)-hydroxyacyl-[ACP] + UDP-N-acetyl-alpha-D-glucosamine = a UDP-3-O-[(3R)-3-hydroxyacyl]-N-acetyl-alpha-D-glucosamine + holo-[ACP] [RHEA:67812]
Step 2 of 6: UDP-3-O-acyl-N-acetylglucosamine deacetylase (EC 3.5.1.108). Genes: lpxC (GR156_09920, A0A6N8THD0)
  a UDP-3-O-[(3R)-3-hydroxyacyl]-N-acetyl-alpha-D-glucosamine + H2O = a UDP-3-O-[(3R)-3-hydroxyacyl]-alpha-D-glucosamine + acetate [RHEA:67816]
Step 6 of 6: tetraacyldisaccharide 4'-kinase (EC 2.7.1.130). Genes: lpxK (GR156_06775, A0A6N8T9U6)
  a lipid A disaccharide + ATP = a lipid IVA + ADP + H(+) [RHEA:67840]

Pathway: lipid IV(A) biosynthesis (glycolipid biosynthesis) in Shinella zoogloeoides.
